Path2Models BMID000000140519: Pentose and glucuronate interconversions
Organism: Carnobacterium sp. (strain 17-4)
15 reactions and 23 genes.
The model assigns no subsystems; reactions are grouped by the KEGG pathway of their KEGG reaction, so a group may be only a fragment of its pathway. Arrows are two-way because the pipeline did not curate directions.

reaction | equation | compartment | EC | gene rule | PMID
MNXR4653_i: D-Ribulose-5-phosphate 3-epimerase | D-xylulose 5-phosphate(2-) ⇌ D-ribulose 5-phosphate(2-) | intracellular | 5.1.3.1 | CAR_c09800 or CAR_c14930 or MetaCyc_GHHT_980_MONOMER or MetaCyc_GHHT_1493_MONOMER | -
MNXR59258_i: beta-D-glucuronoside glucuronosohydrolase | acceptor beta-D-glucuronoside + H2O ⇌ D-glucopyranuronate + a primary alcohol | intracellular | 3.2.1.31 | CAR_c20930 | -
MNXR2849_i: D-glucuronate aldose-ketose-isomerase | D-glucopyranuronate ⇌ D-fructuronate | intracellular | 5.3.1.12 | CAR_c20880 | -
MNXR765_i: L-Arabinose aldose-ketose-isomerase | L-arabinopyranose ⇌ L-Ribulose | intracellular | 5.3.1.4 | CAR_c02880 | -
MNXR4588_i: L-ribulose-5-phosphate 4-epimerase | D-xylulose 5-phosphate(2-) ⇌ L-ribulose 5-phosphate(2-) | intracellular | 5.1.3.4 | CAR_c02870 or MetaCyc_GHHT_287_MONOMER | -
MNXR35620_i: ATP:D-xylulose 5-phosphotransferase | H(+) + D-xylulose 5-phosphate(2-) + ADP ⇌ ATP + D-Xylulose | intracellular | 2.7.1.17 | CAR_c21430 | -
MNXR32596_i: D-xylose aldose-ketose-isomerase | D-xylose ⇌ D-Xylulose | intracellular | 5.3.1.5 | CAR_c14910 or CAR_c21410 or CAR_c21450 | -
MNXR37123_i: UTP:alpha-D-glucose-1-phosphate uridylyltransferase | H(+) + diphosphate(3-) + UDP-D-glucose(2-) ⇌ H(+) + UTP (3-) + alpha-D-glucose 1-phosphate(2-) | intracellular | 2.7.7.9 | CAR_c03880 or MetaCyc_GHHT_388_MONOMER or MetaCyc_GHHT_1552_MONOMER | -
MNXR24865_i: UDP-glucose:NAD+ 6-oxidoreductase | H2O + UDP-D-glucose(2-) + 2 NAD(+) ⇌ 3 H(+) + 2 NADH(2-) + UDP-alpha-D-glucuronate(3-) | intracellular | 1.1.1.22 | CAR_c15530 or MetaCyc_GHHT_1553_MONOMER | -
MNXR3617_i: D-mannonate hydro-lyase | H2O + 2-dehydro-3-deoxy-D-gluconate ⇌ D-mannonate | intracellular | 4.2.1.8 | CAR_c20870 or MetaCyc_GHHT_2087_MONOMER | -
MNXR55612_i: D-Galacturonate aldose-ketose-isomerase | D-Tagaturonate ⇌ alpha-D-galacturonate | intracellular | 5.3.1.12 | CAR_c20880 | -
MNXR59298_i: ATP:L-xylulose 1-phosphotransferase | ATP + L-Xylulose ⇌ ADP + L-Xylulose 1-phosphate | intracellular | 2.7.1.5 | CAR_c23630 | -
MNXR59283_i: L-xylulose 1-phosphate glycolaldehyde-lyase (glycerone-phosphate-forming) | H(+) + glycolaldehyde + glycerone phosphate ⇌ L-Xylulose 1-phosphate | intracellular | 4.1.2.19 | CAR_c23610 | -
MNXR5727_i: 2,5-dioxopentanoate:NADP+ 5-oxidoreductase | H2O + NADP(+) + 2,5-dioxopentanoate ⇌ 2 H(+) + 2-oxoglutarate + NADPH | intracellular | 1.2.1.-, 1.2.1.26, 1.2.1.3 | CAR_c19210 | -
MNXR686_i: D-altronate hydro-lyase (2-dehydro-3-deoxy-D-gluconate-forming) | H2O + 2-dehydro-3-deoxy-D-gluconate ⇌ D-altronate | intracellular | 4.2.1.7 | - | -